Oxidoreductases: acting on other nitrogenous compounds as donors (EC 1.7) in the metabolic network seed_Seed269799_3 of Geobacter metallireducens (strain ATCC 53774 / DSM 7210 / GS-15)

- Nitrite reductase (NAD(P)H) (rxn00569): nitrite + 3 NADPH + 5 H(+) => 3 NADP(+) + NH4(+) + 2 H2O [cytoplasm]. Genes: peg.2071 and peg.2072. EC 1.7.1.4
- Nitrous-oxide:(acceptor) oxidoreductase (NO-forming) (rxn11932): 2 nitric oxide + hydroquinone <=> nitrous oxide + 1,4-benzoquinone + H2O [cytoplasm]. Genes: peg.3461. EC 1.7.99.7
- NIRBD-RXN.c (rxn00568): nitrite + 3 NADH + 5 H(+) => 3 NAD(+) + NH4(+) + 2 H2O [cytoplasm]. Genes: peg.2071 and peg.2072. EC 1.7.1.15, 1.7.1.4
- Ferrocytochrome-c:oxygen oxidoreductase (rxn00058): 4 Cytochrome c3 + 2 H2O <=> 4 Cytochrome c2 + O2 [cytoplasm]. Genes: peg.279 and peg.280 and peg.281 and peg.282. EC 1.7.2.1
- ammonia:ferricytochrome-c oxidoreductase (rxn03978): nitrite + 6 Cytochrome c2 <=> NH4(+) + 6 Cytochrome c3 + 2 H2O [cytoplasm]. Genes: peg.308. EC 1.7.2.2
